# Chromatin organisation > nucleosome remodeling > other chromatin remodeling activities > Rad5/16-like group

Organism: Marchantia polymorpha
Source: MapMan bin assignment (MapMan store resource 538)

Chromatin organisation > nucleosome remodeling > other chromatin remodeling activities > Rad5/16-like group > chromatin remodeling factor (Rad5) (1):
mapoly0002s0276

Chromatin organisation > nucleosome remodeling > other chromatin remodeling activities > Rad5/16-like group > chromatin remodeling factor (Rad5-like) (1):
- mapoly0003s0201

Chromatin organisation > nucleosome remodeling > other chromatin remodeling activities > Rad5/16-like group > chromatin remodeling factor (Ris1) (1):
mapoly0081s0024

Identifier: 12.4.8.3
Parent bin: Chromatin organisation > nucleosome remodeling > other chromatin remodeling activities
Child terms with annotated genes: Chromatin organisation > nucleosome remodeling > other chromatin remodeling activities > Rad5/16-like group > chromatin remodeling factor (Rad5) (1); Chromatin organisation > nucleosome remodeling > other chromatin remodeling activities > Rad5/16-like group > chromatin remodeling factor (Rad5-like) (1); Chromatin organisation > nucleosome remodeling > other chromatin remodeling activities > Rad5/16-like group > chromatin remodeling factor (Ris1) (1)
